Organism: Flavonifractor plautii 1_3_50AFAA. Proteins placed by automatic annotation (unreviewed entries).

Sub-pathway: FAD from FMN
Step 1 of 1: FAD synthase (EC 2.7.7.2); riboflavin kinase (EC 2.7.1.26). Genes: HMPREF9460_00450 (A0A096BDN0)
  FMN + ATP + H(+) = FAD + diphosphate [RHEA:17237]
  riboflavin + ATP = FMN + ADP + H(+) [RHEA:14357]

Pathway: FAD biosynthesis (cofactor biosynthesis) in Flavonifractor plautii 1_3_50AFAA.
